Efferocytosis - Ruegeria pomeroyi
KEGG pathway sil04148
Organism: Ruegeria pomeroyi (Prokaryotes > Bacteria > Alphaproteobacteria > Ruegeria)
Projected from a reference pathway through KEGG orthologs, so not all of it need apply to this organism.
Class: Cellular Processes > Transport and catabolism

## Genes
* rocF (SPO2119): arginase [K01476; EC 3.5.3.1]
* SPO0364: decarboxylase, pyridoxal-dependent [K01581; EC 4.1.1.17]
* petA (SPO0271): ubiquinol-cytochrome c reductase, iron-sulfur subunit [K00411; EC 7.1.1.8]
